Organism: Paracellulophaga baltica. Proteins placed by automatic annotation (unreviewed entries).

Sub-pathway: glutaryl-CoA from L-lysine
Step 6 of 6: dihydrolipoyllysine-residue succinyltransferase (EC 2.3.1.61). Genes: SAMN04487992_101262 (A0A1G7D282)
  N(6)-[(R)-dihydrolipoyl]-L-lysyl-[protein] + succinyl-CoA = N(6)-[(R)-S(8)-succinyldihydrolipoyl]-L-lysyl-[protein] + CoA [RHEA:15213]

Pathway: L-lysine degradation via saccharopine pathway (amino-acid degradation) in Paracellulophaga baltica.
